One subsystem of phaeogem Halopteris paniculata, a genome-scale metabolic model of Halopteris paniculata: 3 reactions and 37 genes.

1. 1-phosphatidylinositol 4-kinase
   a 1-phosphatidyl-1D-myo-inositol + ATP → ADP + H+ + a 1-phosphatidyl-1D-myo-inositol 4-phosphate  (cytosol)
   Genes: (H_paniculata_contig12256_1437_1) or (H_paniculata_contig7566_15550_1) or (H_paniculata_contig10621_402_1 and H_paniculata_contig27433_7508_1) or (H_paniculata_contig4483_11297_1) or (H_paniculata_contig2115_5531_1) or (H_paniculata_contig5379_12806_1) or (H_paniculata_contig10621_402_1) or (H_paniculata_contig10621_403_1) or (H_paniculata_contig10008_18_1) or (H_paniculata_contig4905_12068_1) or (H_paniculata_contig10008_18_1 and H_paniculata_contig11324_852_1) or (H_paniculata_contig2114_5528_1) or (H_paniculata_contig3981_10321_1)

2. 1-phosphatidylinositol-4-phosphate 5-kinase
   a 1-phosphatidyl-1D-myo-inositol 4-phosphate + ATP → a 1-phosphatidyl-1D-myo-inositol 4,5-bisphosphate + ADP + H+  (cytosol)
   Genes: (H_paniculata_contig13555_2199_1) or (H_paniculata_contig16543_3723_1) or (H_paniculata_contig220_5818_1) or (H_paniculata_contig4364_11090_1) or (H_paniculata_contig27855_7611_1) or (H_paniculata_contig22256_5916_1) or (H_paniculata_contig31460_8496_1 and H_paniculata_contig22256_5916_1) or (H_paniculata_contig27855_7611_1 and H_paniculata_contig3323_8908_1) or (H_paniculata_contig9367_17139_1) or (H_paniculata_contig211_5513_1) or (H_paniculata_contig2130_5593_1) or (H_paniculata_contig31460_8496_1) or (H_paniculata_contig3323_8908_1) or (H_paniculata_contig22263_5919_1) or (H_paniculata_contig4219_10808_1) or (H_paniculata_contig9864_17484_1) or (H_paniculata_contig365_9664_1) or (H_paniculata_contig1475_2836_1) or (H_paniculata_contig3559_9452_1) or (H_paniculata_contig6358_14155_1)

3. 1-phosphatidyl-1D-myo-inositol-4,5-bisphosphate inositoltrisphosphohydrolase
   a 1-phosphatidyl-1D-myo-inositol 4,5-bisphosphate + H2O → a 1,2-diacyl-sn-glycerol + D-myo-inositol (1,4,5)-trisphosphate + H+  (cytosol)
   Genes: (H_paniculata_contig10718_456_1) or (H_paniculata_contig20801_5409_1 and H_paniculata_contig709_15052_1) or (H_paniculata_contig6586_14455_1) or (H_paniculata_contig16071_3518_1) or (H_paniculata_contig17016_3933_1 and H_paniculata_contig10718_456_1)

Genes: H_paniculata_contig12256_1437_1, H_paniculata_contig7566_15550_1, H_paniculata_contig10621_402_1, H_paniculata_contig27433_7508_1, H_paniculata_contig4483_11297_1, H_paniculata_contig2115_5531_1, H_paniculata_contig5379_12806_1, H_paniculata_contig10621_403_1, H_paniculata_contig10008_18_1, H_paniculata_contig4905_12068_1, H_paniculata_contig11324_852_1, H_paniculata_contig2114_5528_1, H_paniculata_contig3981_10321_1, H_paniculata_contig13555_2199_1, H_paniculata_contig16543_3723_1, H_paniculata_contig220_5818_1, H_paniculata_contig4364_11090_1, H_paniculata_contig27855_7611_1, H_paniculata_contig22256_5916_1, H_paniculata_contig31460_8496_1, H_paniculata_contig3323_8908_1, H_paniculata_contig9367_17139_1, H_paniculata_contig211_5513_1, H_paniculata_contig2130_5593_1, H_paniculata_contig22263_5919_1, H_paniculata_contig4219_10808_1, H_paniculata_contig9864_17484_1, H_paniculata_contig365_9664_1, H_paniculata_contig1475_2836_1, H_paniculata_contig3559_9452_1, H_paniculata_contig6358_14155_1, H_paniculata_contig10718_456_1, H_paniculata_contig20801_5409_1, H_paniculata_contig709_15052_1, H_paniculata_contig6586_14455_1, H_paniculata_contig16071_3518_1, H_paniculata_contig17016_3933_1

Subsystem: D-myo-inositol (1,4,5)-trisphosphate biosynthesis